Organism: Mus musculus (translated from human by orthology)

Regulation collected from pathway and interaction resources:
- Drd2 (Dopamine receptor D2) activates [this gene product] [HPRD, KEGG, SPIKE; PMID 17380124]
- Gm49486 acts on [this gene product] [HPRD, Lit-BM-17, PDZBase, SPIKE; PMID 11343649]
- Sp1 activates [this gene product] [SPIKE; PMID 15816870]
- Signalling regulators without a cited paper, each activates [this gene product]: Camk2a [KEGG]; Prkaca [KEGG, iPTMnet]; Prkca [KEGG, PhosphoSite]
- Signalling regulators without a cited paper, each acts on [this gene product]: Mapk1 [iPTMnet]
- Nr4a2 (Nuclear receptor subfamily 4 group A member 2) induces transcription of [this gene product] [ExTRI, GEREDB, PAZAR, TFactS, TRRUST, DoRothEA confidence D; PMID 11238740, 18784308, 19494806, 20533997, 23240065, 16477036]
- Nr1i2 (Nuclear receptor subfamily 1 group I member 2) induces transcription of [this gene product] [HTRI, HTRIdb, DoRothEA confidence D; PMID 19129222]
- Sp1 induces transcription of [this gene product] [ExTRI, PAZAR; PMID 15816870]
- Sp3 (Transcription factor Sp3) induces transcription of [this gene product] [ExTRI, PAZAR; PMID 15816870]
- Zbtb14 (Zinc finger and BTB domain-containing protein 14) induces transcription of [this gene product] [ExTRI, GEREDB, PAZAR, TFactS; PMID 14706637]
- Phosphorylation at Ser7 by Prkca [PhosphoSite]
- Phosphorylation at Ser12 by Prkca [PhosphoSite]
- Phosphorylation at Thr53 by Mapk3 [PhosphoSite]
- Binding partners, no direction known: [this gene product] [HINT, HPRD; PMID 15202772, 21957239]; Snca [HINT, HPRD, Lit-BM-17, Wang; PMID 11292651, 12672538, 14550771, 22163275, 14756560, 16216085]; Stx1a [BioGRID, HINT, HPRD, KEGG; PMID 25774383, 15202772, 18617632]; Tgfb1i1 [HPRD, Lit-BM-17, SPIKE; PMID 12177201, 16713569]

Target: Slc6a3
Identifier: Q61327
Protein name: Sodium-dependent dopamine transporter